# Cell cycle organisation > organellar DNA replication > DNA gyrase complex > subunit A

Organism: Lolium perenne
Source: MapMan bin assignment (PLAZA 5.0)

Genes assigned to this bin (1):
- V3.Lp_chr4_0G2888

Identifier: 13.5.3.1
Parent bin: Cell cycle organisation > organellar DNA replication > DNA gyrase complex
